D-alanine biosynthesis in Sinorhizobium mexicanum

Class: Amino-acid biosynthesis. Proteins placed by automatic annotation (unreviewed entries).

Sub-pathway: D-alanine from L-alanine
Step 1 of 1: alanine racemase (EC 5.1.1.1). Genes: alr (FKV68_16785, A0A859QG90), alr (FKV68_06080, A0A859QNR8)
  L-alanine = D-alanine [RHEA:20249]
